poly-hydroxy fatty acids biosynthesis

Organism: Zea mays
Source: CornCyc table of 20230103 (computationally predicted pathway/genome database)

Steps:
1. α-linolenate + NADPH + dioxygen + H+ => (9Z,12Z)-15,16-epoxyoctadeca-9,12-dienoate + NADP+ + H2O (EC 1.14.13; RXN-12139)
   enzyme: linolenate epoxidase, encoded by Zm00001eb043620, Zm00001eb084190, Zm00001eb124640, Zm00001eb124650, Zm00001eb172950, Zm00001eb224350, Zm00001eb225160, Zm00001eb363650
2. (9Z,12Z)-15,16-epoxyoctadeca-9,12-dienoate + H2O => (9Z,12Z)-15,16-dihydroxyoctadeca-9,12-dienoate (EC 3.3.2.10; RXN-12140)
   no enzyme is linked to this step in the database
3. α-linolenate + dioxygen + NADPH + H+ => (12Z,15Z)-9,10-epoxyoctadeca-12,15-dienoate + NADP+ + H2O (EC 1.14.13; RXN-12137)
   enzyme: linolenate epoxidase, encoded by Zm00001eb043620, Zm00001eb084190, Zm00001eb124640, Zm00001eb124650, Zm00001eb172950, Zm00001eb224350, Zm00001eb225160, Zm00001eb363650
4. (12Z,15Z)-9,10-epoxyoctadeca-12,15-dienoate + H2O => (12Z,15Z)-9,10-dihydroxyoctadeca-12,15-dienoate (EC 3.3.2.10; RXN-12141)
   no enzyme is linked to this step in the database
5. α-linolenate + dioxygen + NADPH + H+ => (9Z,15Z)-12,13-epoxy-octadeca-9,15-dienoate + NADP+ + H2O (EC 1.14.13; RXN-12138)
   enzyme: linolenate epoxidase, encoded by Zm00001eb043620, Zm00001eb084190, Zm00001eb124640, Zm00001eb124650, Zm00001eb172950, Zm00001eb224350, Zm00001eb225160, Zm00001eb363650
6. (9Z,15Z)-12,13-epoxy-octadeca-9,15-dienoate + H2O => (9Z,15Z)-12,13-dihydroxyoctadeca-9,15-dienoate (EC 3.3.2.10; RXN-12142)
   no enzyme is linked to this step in the database
7. a [glycerolipid]-linoleate + 2 ferrocytochrome b5 + dioxygen + 2 H+ => a [glycerolipid]-vernolate + 2 ferricytochrome b5 + H2O (EC 1.14.18; RXN-9703)
   enzyme: linoleate 12-epoxygenase, encoded by Zm00001eb043620, Zm00001eb084190, Zm00001eb124640, Zm00001eb124650, Zm00001eb172950, Zm00001eb224350, Zm00001eb225160, Zm00001eb363650
8. vernolate + NADPH + dioxygen + H+ => 9,10-12,13-diepoxyoctadecanoate + NADP+ + H2O (EC 1.14.13; RXN-12136)
   enzyme: vernolate expoxidase, encoded by Zm00001eb043620, Zm00001eb084190, Zm00001eb124640, Zm00001eb124650, Zm00001eb172950, Zm00001eb224350, Zm00001eb225160, Zm00001eb363650
9. vernolate + H2O => (9Z)-12,13-dihydroxyoctadeca-9-enoate (EC 3.3.2.10; RXN-12134)
   no enzyme is linked to this step in the database
10. (9Z)-12,13-dihydroxyoctadeca-9-enoate + dioxygen + NADPH + H+ => (9Z)-12,13,17-trihydroxyoctadeca-9-enoate + NADP+ + H2O (EC 1.14.13; RXN-12135)
   no enzyme is linked to this step in the database
11. oleate + NADPH + dioxygen + H+ => 9,10-epoxystearate + NADP+ + H2O (EC 1.14.13; RXN-12143)
   enzyme: oleate epoxidase, encoded by Zm00001eb043620, Zm00001eb084190, Zm00001eb124640, Zm00001eb124650, Zm00001eb172950, Zm00001eb224350, Zm00001eb225160, Zm00001eb363650

Genes (8): Zm00001eb043620, Zm00001eb084190, Zm00001eb124640, Zm00001eb124650, Zm00001eb172950, Zm00001eb224350, Zm00001eb225160, Zm00001eb363650

Identifier: PWY-6710
Synonyms: free fatty acid epoxidation via a P450
Pathway class: Hydroxylated Fatty Acid Biosynthesis
Linked pathways: 9,10-epoxystearate -> cutin biosynthesis
Evidence in the reference record: experimental
References: PMID 19120447

Summary (from the reference record of this pathway):
An Arabidopsis cytochrome P450, CYP77A4, was shown to catalyze expoxidation of free fatty acids, the first one of its kind characterized in plants [PMID 19120447]. The epoxides can be further metabolized by epoxide hydrolases and fatty acid hydroxylases to diols and poly-hydroxy fatty acids. Some of the derived metabolites are cutin monomers, i.e. 18-hydroxy-9,10-epoxystearate (see cutin biosynthesis), some others have antifungal properties possibly involved in plant defense, i.e. 12,13,17-trihydroxyoctadeca-9-enoate.
